Organism: Martelella mediterranea DSM 17316. Proteins placed by automatic annotation (unreviewed entries).

Member: N-acetylmuramic acid 6-phosphate etherase (EC 4.2.1.126). Genes: murQ (Mame_03202, A0A1U9Z4C9)
  N-acetyl-D-muramate 6-phosphate + H2O = N-acetyl-D-glucosamine 6-phosphate + (R)-lactate [RHEA:26410]

Pathway: N-acetylmuramate degradation (amino-sugar metabolism) in Martelella mediterranea DSM 17316.
